Butanoate metabolism - Borreliella sinica
KEGG pathway bsin00650
Organism: Borreliella sinica (Prokaryotes > Bacteria > Spirochaetota > Borreliella)
Projected from a reference pathway through KEGG orthologs, so not all of it need apply to this organism.
Only part of this genome's gene assignments is listed here.
Class: Metabolism > Carbohydrate metabolism

[Reactions]
* Acetyl-CoA <=> Acetoacetyl-CoA. 2 Acetyl-CoA <=> CoA + Acetoacetyl-CoA (R00238, EC 2.3.1.9). Catalysed by acetyl-CoA C-acetyltransferase: QIA41_03740.
